# Protein translocation > endoplasmic reticulum > co-translational insertion system > SRP (signal recognition particle) complex

Organism: Elaeis guineensis
Source: MapMan bin assignment (PLAZA 5.0)

Protein translocation > endoplasmic reticulum > co-translational insertion system > SRP (signal recognition particle) complex > component SRP19 (3):
- p5.00_sc00050_p0185
- p5.00_sc00001_p0494
- p5.00_sc00050_p0186

Protein translocation > endoplasmic reticulum > co-translational insertion system > SRP (signal recognition particle) complex > component SRP72 (1):
p5.00_sc00004_p0199

Protein translocation > endoplasmic reticulum > co-translational insertion system > SRP (signal recognition particle) complex > component SRP9 (3):
- p5.00_sc00004_p0370
- p5.00_sc00004_p0371
- p5.00_sc00368_p0006

Protein translocation > endoplasmic reticulum > co-translational insertion system > SRP (signal recognition particle) complex > component SRP14 (1):
- p5.00_sc00481_p0019

Protein translocation > endoplasmic reticulum > co-translational insertion system > SRP (signal recognition particle) complex > component SRP54 (2):
p5.00_sc00098_p0019, p5.00_sc02106_p0001

Protein translocation > endoplasmic reticulum > co-translational insertion system > SRP (signal recognition particle) complex > component SRP68 (2):
p5.00_sc00611_p0003 p5.00_sc00611_p0004

Identifier: 23.3.1.1
Parent bin: Protein translocation > endoplasmic reticulum > co-translational insertion system
Child terms with annotated genes: Protein translocation > endoplasmic reticulum > co-translational insertion system > SRP (signal recognition particle) complex > component SRP19 (3); Protein translocation > endoplasmic reticulum > co-translational insertion system > SRP (signal recognition particle) complex > component SRP72 (1); Protein translocation > endoplasmic reticulum > co-translational insertion system > SRP (signal recognition particle) complex > component SRP9 (3); Protein translocation > endoplasmic reticulum > co-translational insertion system > SRP (signal recognition particle) complex > component SRP14 (1); Protein translocation > endoplasmic reticulum > co-translational insertion system > SRP (signal recognition particle) complex > component SRP54 (2); Protein translocation > endoplasmic reticulum > co-translational insertion system > SRP (signal recognition particle) complex > component SRP68 (2)
